Organism: Capsella rubella

Inferred computationally, by protein orthology, from the curated rice pathway; names of forms and residue numbers follow that pathway's proteins.

Steps (the source gives no order; links and order are inferred where one step's product is used by another):

Step 1. GID1 binds GA4
Equation: GA4 [cytosol] + Carubv10017514m [cytosol] -> GA-GID1 complex [nucleoplasm]
Where:
  GA4 = gibberellin A4
  GA-GID1 complex = complex of GA4, Carubv10017514m
Followed by: step 3, step 2

Step 2. Transport of GA-GID1 complex to nucleus
Equation: GA-GID1 complex -> GA-GID1 complex
Location: nucleoplasm
Followed by: step 3

Step 3. GA-GID1 complex binds SLR1/DELLA like
Equation: GA-GID1 complex + Homologues of SLR1 -> GID1-GA-DELLA complex
Location: nucleoplasm
Where:
  Homologues of SLR1 = any of Carubv10020171m, Carubv10008833m, Carubv10003592m, Carubv10018534m, Carubv10015212m
  GID1-GA-DELLA complex = complex of GA-GID1 complex, Homologues of SLR1

Step 4. GID1-GA-DELLA/SLR1/GID2 polyubiquitination and degradation
Equation: GID1-GA-DELLA/SLR1/ GID2 [nucleoplasm] -> polyubquitination and proteosomal degradation of DELLA/SLR1
Where:
  GID1-GA-DELLA/SLR1/ GID2 = complex of GID1-GA-DELLA complex, Ghost homologue of GID 2 (LOC_Os02g36974)

Step 5. IDD-like-regulated transcription
Equation: IDD like -> IDD induced transcription
Location: nucleoplasm
Positive regulators: Homologues of SLR1
Where:
  IDD like = any of Homologues of IDD like (LOC_Os01g09850), Homologues of IDD like (LOC_Os01g39110), Homologues of IDD like (LOC_Os08g36390)
  Homologues of IDD like (LOC_Os01g09850) = any of Carubv10017209m, Carubv10026275m
  Homologues of IDD like (LOC_Os01g39110) = any of Carubv10012613m, Carubv10016432m
  Homologues of IDD like (LOC_Os08g36390) = any of Carubv10009424m, Carubv10017254m, Carubv10020337m

Step 6. JAZ induced repression of Jasmonic acid responsive transcription
Equation: Homologues of JAZ1 like (LOC_Os03g28940) [nucleoplasm] -> JAZ induced repression of Jasmonic acid responsive transcription
Where:
  Homologues of JAZ1 like (LOC_Os03g28940) = any of Carubv10010018m, Carubv10020844m

Step 7. PIF-like-regulated transcription
Equation: Homologues of PIF like (LOC_Os03g56950) -> PIF regulated transcription
Location: nucleoplasm
Where:
  Homologues of PIF like (LOC_Os03g56950) = any of Carubv10017267m, Carubv10023275m, Carubv10017353m

Step 8. BZR/BES-regulated transcription
Equation: BZR/BES -> BZR regulated transcription
Location: nucleoplasm
Negative regulators: Homologues of SLR1
Where:
  BZR/BES = any of Homologues of BES like (LOC_Os07g39220), Homologues of BZR1 (LOC_Os01g10610)
  Homologues of BES like (LOC_Os07g39220) = any of Carubv10009520m, Carubv10020629m, Carubv10005257m
  Homologues of BZR1 (LOC_Os01g10610) = any of Carubv10020674m, Carubv10005431m

Genes (23): Carubv10003592m, Carubv10005257m, Carubv10005431m, Carubv10008833m, Carubv10009424m, Carubv10009520m, Carubv10010018m, Carubv10012613m, Carubv10015212m, Carubv10016432m, Carubv10017209m, Carubv10017254m, Carubv10017267m, Carubv10017353m, Carubv10017514m, Carubv10018534m, Carubv10020171m, Carubv10020337m, Carubv10020629m, Carubv10020674m, Carubv10020844m, Carubv10023275m, Carubv10026275m

Pathway: Gibberellin signaling
Plant Reactome R-CRU-5679411; GO: gibberellin mediated signaling pathway (GO:0010476)

Parent pathway: Hormone signaling, transport, and metabolism